Pathway: Lipoic acid metabolism - Staphylococcus hominis
KEGG pathway shom00785
Organism: Staphylococcus hominis (Prokaryotes > Bacteria > Bacilli > Staphylococcus)
Derived from the reference map by orthology, which does not show that the pathway is active here.
Class: Metabolism > Metabolism of cofactors and vitamins

## Pyruvate oxidation, pyruvate => acetyl-CoA (module M00307, complete in this genome)
(1) Pyruvate + Thiamin diphosphate => 2-(alpha-Hydroxyethyl)thiamine diphosphate. Pyruvate + Thiamin diphosphate <=> 2-(alpha-Hydroxyethyl)thiamine diphosphate + CO2 (R00014, EC 1.2.4.1). Catalysed by pyruvate dehydrogenase E1 component subunit alpha: pdhA (EGX58_01230); pyruvate dehydrogenase E1 component subunit beta: EGX58_01225.
(2) 2-(alpha-Hydroxyethyl)thiamine diphosphate + Enzyme N6-(lipoyl)lysine <=> [Dihydrolipoyllysine-residue acetyltransferase] S-acetyldihydrolipoyllysine + Thiamin diphosphate (R03270, EC 1.2.4.1). Catalysed by pyruvate dehydrogenase E1 component subunit alpha: pdhA; pyruvate dehydrogenase E1 component subunit beta: EGX58_01225.
(3) [Dihydrolipoyllysine-residue acetyltransferase] S-acetyldihydrolipoyllysine => Acetyl-CoA + Enzyme N6-(dihydrolipoyl)lysine. Acetyl-CoA + Enzyme N6-(dihydrolipoyl)lysine <=> CoA + [Dihydrolipoyllysine-residue acetyltransferase] S-acetyldihydrolipoyllysine (R02569, EC 2.3.1.12). Catalysed by pyruvate dehydrogenase E2 component (dihydrolipoyllysine-residue acetyltransferase): EGX58_01220, EGX58_05025.
- Alternative to steps 1-3: Pyruvate => Acetyl-CoA. Pyruvate + CoA + NAD+ <=> Acetyl-CoA + CO2 + NADH + H+ (R00209, EC 1.2.1.104). Catalysed by pyruvate dehydrogenase E1 component subunit alpha: pdhA; pyruvate dehydrogenase E1 component subunit beta: EGX58_01225; dihydrolipoyl dehydrogenase: lpdA (EGX58_01215), lpdA (EGX58_05010), lpdA (EGX58_10405); pyruvate dehydrogenase E2 component (dihydrolipoyllysine-residue acetyltransferase): EGX58_01220, EGX58_05025.
(4) Enzyme N6-(dihydrolipoyl)lysine <=> Enzyme N6-(lipoyl)lysine. Enzyme N6-(dihydrolipoyl)lysine + NAD+ <=> Enzyme N6-(lipoyl)lysine + NADH + H+ (R07618, EC 1.8.1.4). Catalysed by dihydrolipoyl dehydrogenase: lpdA.

## Glycine cleavage system (module M00621, complete in this genome)
(1) Glycine + Lipoylprotein <=> [Protein]-S8-aminomethyldihydrolipoyllysine + CO2 (R03425, EC 1.4.4.2). Catalysed by glycine cleavage system P protein (glycine dehydrogenase) subunit 1: EGX58_10320; glycine cleavage system P protein (glycine dehydrogenase) subunit 2: EGX58_10325.
(2) [Protein]-S8-aminomethyldihydrolipoyllysine + Tetrahydrofolate <=> Dihydrolipoylprotein + 5,10-Methylenetetrahydrofolate + Ammonia (R04125, EC 2.1.2.10). Catalysed by glycine cleavage system T protein (aminomethyltransferase): gcvT (EGX58_10315).
(3) Dihydrolipoylprotein <=> Lipoylprotein. Dihydrolipoylprotein + NAD+ <=> Lipoylprotein + NADH + H+ (R03815, EC 1.8.1.4). Catalysed by dihydrolipoyl dehydrogenase: lpdA.
(4) From the substrate of step 2: Glycine + Tetrahydrofolate => Ammonia + 5,10-Methylenetetrahydrofolate. Glycine + Tetrahydrofolate + NAD+ <=> 5,10-Methylenetetrahydrofolate + Ammonia + CO2 + NADH + H+ (R01221, EC 1.4.1.27). Catalysed by glycine cleavage system P protein (glycine dehydrogenase) subunit 1: EGX58_10320; glycine cleavage system P protein (glycine dehydrogenase) subunit 2: EGX58_10325; dihydrolipoyl dehydrogenase: lpdA; glycine cleavage system T protein (aminomethyltransferase): gcvT; glycine cleavage system H protein: gcvH (EGX58_02270).

## Lipoic acid biosynthesis, animals and bacteria, octanoyl-ACP => dihydrolipoyl-H => dihydrolipoyl-E2 (module M00883, complete in this genome)
(1) Octanoyl-[acp] => [Glycine cleavage system H]-N6-octanoyl-L-lysine. Octanoyl-[acp] + Glycine cleavage system H <=> [Glycine cleavage system H]-N6-octanoyl-L-lysine + Acyl-carrier protein (R12428, EC 2.3.1.181). Catalysed by lipoyl(octanoyl) transferase: EGX58_10335.
(2) [Glycine cleavage system H]-N6-octanoyl-L-lysine => Dihydrolipoylprotein. [Glycine cleavage system H]-N6-octanoyl-L-lysine + [Fe-S] cluster scaffold protein carrying a [4Fe-4S]2+ cluster + 2 S-Adenosyl-L-methionine + 2 Reduced [2Fe-2S] ferredoxin + 8 H+ <=> Dihydrolipoylprotein + [Fe-S] cluster scaffold protein + 2 Hydrogen sulfide + 4 Fe2+ + 2 L-Methionine + 2 5'-Deoxyadenosine + 2 Oxidized [2Fe-2S] ferredoxin (R12424, EC 2.8.1.8). Catalysed by lipoyl synthase: lipA (EGX58_02190).
(3) Dihydrolipoylprotein => Enzyme N6-(dihydrolipoyl)lysine. Dihydrolipoylprotein + Lipoyl-carrier protein E2 <=> Glycine cleavage system H + Enzyme N6-(dihydrolipoyl)lysine (R12432, EC 2.3.1.204). Catalysed by lipoyl-[GcvH]:protein N-lipoyltransferase: EGX58_03250.

## Further reactions
- [Lipoyl-carrier protein E2]-N6-octanoyl-L-lysine => Enzyme N6-(dihydrolipoyl)lysine. [Lipoyl-carrier protein E2]-N6-octanoyl-L-lysine + [Fe-S] cluster scaffold protein carrying a [4Fe-4S]2+ cluster + 2 S-Adenosyl-L-methionine + 2 Reduced [2Fe-2S] ferredoxin + 8 H+ <=> Enzyme N6-(dihydrolipoyl)lysine + [Fe-S] cluster scaffold protein + 2 Hydrogen sulfide + 4 Fe2+ + 2 L-Methionine + 2 5'-Deoxyadenosine + 2 Oxidized [2Fe-2S] ferredoxin (R12423, EC 2.8.1.8). Catalysed by lipoyl synthase: lipA.
- Links Enzyme N6-(dihydrolipoyl)lysine + 2-Methylpropanoyl-CoA and [Dihydrolipoyllysine-residue (2-methylpropanoyl)transferase] S-(2-methylpropanoyl)dihydrolipoyllysine. 2-Methylpropanoyl-CoA + Enzyme N6-(dihydrolipoyl)lysine <=> CoA + [Dihydrolipoyllysine-residue (2-methylpropanoyl)transferase] S-(2-methylpropanoyl)dihydrolipoyllysine (R02662, EC 2.3.1.168). Catalysed by 2-oxoisovalerate dehydrogenase E2 component (dihydrolipoyl transacylase): EGX58_10420.
- Links Enzyme N6-(dihydrolipoyl)lysine + (S)-2-Methylbutanoyl-CoA and [Dihydrolipoyllysine-residue (2-methylpropanoyl)transferase] S-(2-methylbutanoyl)dihydrolipoyllysine. (S)-2-Methylbutanoyl-CoA + Enzyme N6-(dihydrolipoyl)lysine <=> CoA + [Dihydrolipoyllysine-residue (2-methylpropanoyl)transferase] S-(2-methylbutanoyl)dihydrolipoyllysine (R03174, EC 2.3.1.168). Catalysed by 2-oxoisovalerate dehydrogenase E2 component (dihydrolipoyl transacylase): EGX58_10420.
- Links Enzyme N6-(dihydrolipoyl)lysine + 3-Methylbutanoyl-CoA and [Dihydrolipoyllysine-residue (2-methylpropanoyl)transferase] S-(3-methylbutanoyl)dihydrolipoyllysine. 3-Methylbutanoyl-CoA + Enzyme N6-(dihydrolipoyl)lysine <=> CoA + [Dihydrolipoyllysine-residue (2-methylpropanoyl)transferase] S-(3-methylbutanoyl)dihydrolipoyllysine (R04097, EC 2.3.1.168). Catalysed by 2-oxoisovalerate dehydrogenase E2 component (dihydrolipoyl transacylase): EGX58_10420.
- 2-Oxoglutarate + Thiamin diphosphate => 3-Carboxy-1-hydroxypropyl-ThPP. 2-Oxoglutarate + Thiamin diphosphate <=> 3-Carboxy-1-hydroxypropyl-ThPP + CO2 (R00621, EC 1.2.4.2). Catalysed by 2-oxoglutarate dehydrogenase E1 component: EGX58_10830.
- 3-Carboxy-1-hydroxypropyl-ThPP + Enzyme N6-(lipoyl)lysine <=> [Dihydrolipoyllysine-residue succinyltransferase] S-succinyldihydrolipoyllysine + Thiamin diphosphate (R03316, EC 1.2.4.2). Catalysed by 2-oxoglutarate dehydrogenase E1 component: EGX58_10830.
- Links Thiamin diphosphate + 3-Methyl-2-oxobutanoic acid and 2-Methyl-1-hydroxypropyl-ThPP. 3-Methyl-2-oxobutanoic acid + Thiamin diphosphate <=> 2-Methyl-1-hydroxypropyl-ThPP + CO2 (R07599, EC 1.2.4.4). Catalysed by 2-oxoisovalerate dehydrogenase E1 component subunit alpha: EGX58_10410; 2-oxoisovalerate dehydrogenase E1 component subunit beta: EGX58_10415.
- Links 2-Methyl-1-hydroxypropyl-ThPP + Enzyme N6-(lipoyl)lysine and Thiamin diphosphate + [Dihydrolipoyllysine-residue (2-methylpropanoyl)transferase] S-(2-methylpropanoyl)dihydrolipoyllysine. 2-Methyl-1-hydroxypropyl-ThPP + Enzyme N6-(lipoyl)lysine <=> [Dihydrolipoyllysine-residue (2-methylpropanoyl)transferase] S-(2-methylpropanoyl)dihydrolipoyllysine + Thiamin diphosphate (R07600, EC 1.2.4.4). Catalysed by 2-oxoisovalerate dehydrogenase E1 component subunit alpha: EGX58_10410; 2-oxoisovalerate dehydrogenase E1 component subunit beta: EGX58_10415.
- Links Thiamin diphosphate + 4-Methyl-2-oxopentanoate and 3-Methyl-1-hydroxybutyl-ThPP. 4-Methyl-2-oxopentanoate + Thiamin diphosphate <=> 3-Methyl-1-hydroxybutyl-ThPP + CO2 (R07601, EC 1.2.4.4). Catalysed by 2-oxoisovalerate dehydrogenase E1 component subunit alpha: EGX58_10410; 2-oxoisovalerate dehydrogenase E1 component subunit beta: EGX58_10415.
- Links 3-Methyl-1-hydroxybutyl-ThPP + Enzyme N6-(lipoyl)lysine and Thiamin diphosphate + [Dihydrolipoyllysine-residue (2-methylpropanoyl)transferase] S-(3-methylbutanoyl)dihydrolipoyllysine. 3-Methyl-1-hydroxybutyl-ThPP + Enzyme N6-(lipoyl)lysine <=> [Dihydrolipoyllysine-residue (2-methylpropanoyl)transferase] S-(3-methylbutanoyl)dihydrolipoyllysine + Thiamin diphosphate (R07602, EC 1.2.4.4). Catalysed by 2-oxoisovalerate dehydrogenase E1 component subunit alpha: EGX58_10410; 2-oxoisovalerate dehydrogenase E1 component subunit beta: EGX58_10415.
- Links Thiamin diphosphate + (S)-3-Methyl-2-oxopentanoic acid and 2-Methyl-1-hydroxybutyl-ThPP. (S)-3-Methyl-2-oxopentanoic acid + Thiamin diphosphate <=> 2-Methyl-1-hydroxybutyl-ThPP + CO2 (R07603, EC 1.2.4.4). Catalysed by 2-oxoisovalerate dehydrogenase E1 component subunit alpha: EGX58_10410; 2-oxoisovalerate dehydrogenase E1 component subunit beta: EGX58_10415.
- Links 2-Methyl-1-hydroxybutyl-ThPP + Enzyme N6-(lipoyl)lysine and Thiamin diphosphate + [Dihydrolipoyllysine-residue (2-methylpropanoyl)transferase] S-(2-methylbutanoyl)dihydrolipoyllysine. 2-Methyl-1-hydroxybutyl-ThPP + Enzyme N6-(lipoyl)lysine <=> [Dihydrolipoyllysine-residue (2-methylpropanoyl)transferase] S-(2-methylbutanoyl)dihydrolipoyllysine + Thiamin diphosphate (R07604, EC 1.2.4.4). Catalysed by 2-oxoisovalerate dehydrogenase E1 component subunit alpha: EGX58_10410; 2-oxoisovalerate dehydrogenase E1 component subunit beta: EGX58_10415.
- [Dihydrolipoyllysine-residue succinyltransferase] S-glutaryldihydrolipoyllysine => Enzyme N6-(dihydrolipoyl)lysine + Glutaryl-CoA. Glutaryl-CoA + Enzyme N6-(dihydrolipoyl)lysine <=> CoA + [Dihydrolipoyllysine-residue succinyltransferase] S-glutaryldihydrolipoyllysine (R02571, EC 2.3.1.61). Catalysed by 2-oxoglutarate dehydrogenase E2 component (dihydrolipoamide succinyltransferase): odhB (EGX58_10835).
- [Dihydrolipoyllysine-residue succinyltransferase] S-succinyldihydrolipoyllysine => Succinyl-CoA + Enzyme N6-(dihydrolipoyl)lysine. Succinyl-CoA + Enzyme N6-(dihydrolipoyl)lysine <=> CoA + [Dihydrolipoyllysine-residue succinyltransferase] S-succinyldihydrolipoyllysine (R02570, EC 2.3.1.61). Catalysed by 2-oxoglutarate dehydrogenase E2 component (dihydrolipoamide succinyltransferase): odhB.
- (R)-Lipoate => Lipoyl-AMP. ATP + (R)-Lipoate <=> Diphosphate + Lipoyl-AMP (R07770, EC 6.3.1.20). Catalysed by lipoate---protein ligase: EGX58_01760.
- Octanoic acid => [Lipoyl-carrier protein E2]-N6-octanoyl-L-lysine. ATP + Octanoic acid + Lipoyl-carrier protein E2 <=> [Lipoyl-carrier protein E2]-N6-octanoyl-L-lysine + AMP + Diphosphate (R12429, EC 6.3.1.20). Catalysed by lipoate---protein ligase: EGX58_01760.
- (R)-Lipoate => Lipoylprotein. ATP + (R)-Lipoate + Glycine cleavage system H <=> Lipoylprotein + AMP + Diphosphate (R12433, EC 6.3.1.20). Catalysed by lipoate---protein ligase: EGX58_01760.
- Dihydrolipoate => Dihydrolipoyl-AMP. ATP + Dihydrolipoate <=> Dihydrolipoyl-AMP + Diphosphate (R12434). Catalysed by lipoate---protein ligase: EGX58_01760.
- (R)-Lipoate => Enzyme N6-(lipoyl)lysine. ATP + (R)-Lipoate + Lipoyl-carrier protein E2 <=> Enzyme N6-(lipoyl)lysine + AMP + Diphosphate (R12449, EC 6.3.1.20). Catalysed by lipoate---protein ligase: EGX58_01760.

## Modules complete in this genome
- Glycine cleavage system (M00621)
- Pyruvate oxidation, pyruvate => acetyl-CoA (M00307)
- Lipoic acid biosynthesis, animals and bacteria, octanoyl-ACP => dihydrolipoyl-H => dihydrolipoyl-E2 (M00883)
